Organism: Solanum lycopersicum
Source: TomatoCyc table of 20230103 (computationally predicted pathway/genome database)

Reactions in order:
1. all-trans-lycopene => δ-carotene (EC 5.5.1.18)
   enzyme: trans-lycopene ε-cyclase, encoded by CrtL-e
2. δ-carotene => α-carotene (EC 5.5.1.19)
   enzyme: δ-carotene β-cyclase, encoded by CrtL-b

Genes (2): CrtL-e, LCY1

This is the pathway α-carotene biosynthesis

Identifier: PWY-5946
Pathway class: C40 Carotenoid Biosynthesis
Part of: superpathway of carotenoid biosynthesis in plants
Linked pathways: all-trans-lycopene -> trans-lycopene biosynthesis II (oxygenic phototrophs and green sulfur bacteria)
Evidence in the reference record: curator inference

Summary (from the reference record of this pathway):
General information: Carotenoids with cyclic ends are integral constituents of plants, algae and cyanobacteria photosynthetic reaction centers. Animals, including humans, cannot synthesize carotenoids, although they are an essential source of retinoids and vitamin A. These isoprenoids pigments are lipid-soluble and are involved in a variety of functions including: protection against photooxidative stress through energy-dissipation of excess light absorbed by the antenna pigments; light-harvest for photosynthesis; the prominent lutein, as well as zeaxanthin, are involved in the reduction of cataract and macular degeneration; others are exploited as coloring agents in flowers and fruits to attract pollinators (and in industry as food colorant) and agents of seed dispersal; finally they are precursors for the plant growth hormone abscisic acid and vitamin A (for a succinct review of the applications of carotenoids, see [PMID 15012246]). Carotenoids are C40 isoprenoids which consist of eight isoprene units and can be divided in two major groups: carotene and xanthophylls. Carotenes are linear or cyclized hydrocarbons such as lycopene, α-carotene and β-carotene. Xanthophylls are oxygenated derivatives (epoxy, keto or hydroxyl groups) of carotenes; for example: lutein, zeaxanthin. The carotenoid composition varies from species to species; the concentration and composition of xanthophylls are affected by light intensity and the accumulation of specific carotenoids in fruit and flower chromoplasts is a highly, developmentally regulated process [PMID 12232210, 8485401]. Important carotenoids variations are observed during fruit ripening (for review, see [PMID 10205893]). Higher plant chloroplasts typically accumulate lutein, β-carotene, violaxanthin and neoxanthin in the thylakoid membrane-bound photosystems [PMID 1885603]. β-Carotene is generally found in the reaction center where it plays a critical photoprotective role by quenching triplet chlorophyll and singlet oxygen, and can undergo rapid degradation during photooxidation. Adjacent to the reaction centers, in the core complex proteins, β-carotene and lutein can be found [PMID 1885603, 8444169]. Finally, the surrounding antenna complexes contain xanthophylls (lutein, violaxanthin and neoxanthin) [PMID 1885603, 8444169]. In the chromoplasts of ripening fruits and flower petals, and in the chloroplasts of senescing leaves, the carotenoids are found in membranes or in oil bodies or other structures within the stroma. This pathway: An important branch-point in the biosynthesis of carotenoids lies in the cyclization of the linear, pink all-trans-lycopene into carotenes with all-β-, all-ε- or mixed β and ε rings. The cyclization reactions are catalyzed by lycopene β- or ε-cyclases. These cyclases all share a conserved amino acid sequence signature and bind dinucleotides such as FAD and NADP [PMID 8837512], but otherwise share little resemblance. A single cyclization reaction by lycopene ε-cyclase results in the formation of δ-carotene. A second cyclization is performed by lycopene β-cyclase, generating α-carotene. A second cyclization by lycopene ε-cyclase is unlikely, as the ε-cyclase does not seem to be able to add a second ε ring to the monocyclic δ-carotene [PMID 8837512]. It has been postulated that the regulation of ε-cyclase, possibly through control of gene expression, determines xanthophylls composition in leaves and other plant tissues, since its products (δ-carotene) is destined to the α-carotene branch [PMID 10205893].
